Pathway: Pentose phosphate pathway - Microbacterium binotii
KEGG pathway mbin00030
Organism: Microbacterium binotii (Prokaryotes > Bacteria > Actinomycetota > Microbacterium)
Projected from a reference pathway through KEGG orthologs, so not all of it need apply to this organism.
Only part of this genome's gene assignments is listed here.
Class: Metabolism > Carbohydrate metabolism

Pentose phosphate pathway (Pentose phosphate cycle) (module M00004, complete in this genome):
1. beta-D-Glucose 6-phosphate => D-Glucono-1,5-lactone 6-phosphate. beta-D-Glucose 6-phosphate + NADP+ <=> D-Glucono-1,5-lactone 6-phosphate + NADPH + H+ (R02736, EC 1.1.1.363, 1.1.1.49). Catalysed by glucose-6-phosphate 1-dehydrogenase: zwf (LXM64_08145), LXM64_15225. Alternatively: beta-D-Glucose 6-phosphate + NAD+ <=> D-Glucono-1,5-lactone 6-phosphate + NADH + H+ (R10907, EC 1.1.1.363). Catalysed by glucose-6-phosphate 1-dehydrogenase: zwf, LXM64_15225.
2. D-Glucono-1,5-lactone 6-phosphate => 6-Phospho-D-gluconate. D-Glucono-1,5-lactone 6-phosphate + H2O <=> 6-Phospho-D-gluconate (R02035, EC 3.1.1.31). Catalysed by 6-phosphogluconolactonase: pgl (LXM64_02910), pgl (LXM64_08135).
3. 6-Phospho-D-gluconate => D-Ribulose 5-phosphate. 6-Phospho-D-gluconate + NADP+ <=> D-Ribulose 5-phosphate + CO2 + NADPH + H+ (R01528, EC 1.1.1.44). Catalysed by 6-phosphogluconate dehydrogenase: gndA (LXM64_05790), gnd (LXM64_10220). Alternatively: 6-Phospho-D-gluconate + NAD+ <=> D-Ribulose 5-phosphate + CO2 + NADH + H+ (R10221, EC 1.1.1.343). Catalysed by 6-phosphogluconate dehydrogenase: gndA, gnd.
4. D-Ribulose 5-phosphate <=> D-Xylulose 5-phosphate (R01529, EC 5.1.3.1). Catalysed by ribulose-phosphate 3-epimerase: rpe (LXM64_08560).
5. From the product of step 3: D-Ribulose 5-phosphate <=> D-Ribose 5-phosphate. D-Ribose 5-phosphate <=> D-Ribulose 5-phosphate (R01056, EC 5.3.1.6). Catalysed by ribose 5-phosphate isomerase B: LXM64_07905.
6. D-Ribose 5-phosphate + D-Xylulose 5-phosphate <=> Sedoheptulose 7-phosphate + D-Glyceraldehyde 3-phosphate. Sedoheptulose 7-phosphate + D-Glyceraldehyde 3-phosphate <=> D-Ribose 5-phosphate + D-Xylulose 5-phosphate (R01641, EC 2.2.1.1). Catalysed by transketolase: tkt (LXM64_08160), LXM64_14890, LXM64_14895.
7. Sedoheptulose 7-phosphate + D-Glyceraldehyde 3-phosphate <=> D-Erythrose 4-phosphate + D-Fructose 6-phosphate (R08575, EC 2.2.1.2). Catalysed by transaldolase: tal (LXM64_08155).
8. D-Erythrose 4-phosphate + D-Xylulose 5-phosphate <=> D-Fructose 6-phosphate + D-Glyceraldehyde 3-phosphate. D-Fructose 6-phosphate + D-Glyceraldehyde 3-phosphate <=> D-Erythrose 4-phosphate + D-Xylulose 5-phosphate (R01067, EC 2.2.1.1). Catalysed by transketolase: tkt, LXM64_14890, LXM64_14895.
9. D-Fructose 6-phosphate <=> alpha-D-Glucose 6-phosphate. alpha-D-Glucose 6-phosphate <=> D-Fructose 6-phosphate (R13199, EC 5.3.1.9). Catalysed by glucose-6-phosphate isomerase: pgi (LXM64_05760), LXM64_08150.
10. alpha-D-Glucose 6-phosphate <=> beta-D-Glucose 6-phosphate (R02739, EC 5.3.1.9). Catalysed by glucose-6-phosphate isomerase: pgi, LXM64_08150.

Formaldehyde assimilation, ribulose monophosphate pathway (module M00345, partly present):
1. D-Ribulose 5-phosphate + Formaldehyde <=> D-arabino-Hex-3-ulose 6-phosphate. Reaction R05338.
2. D-arabino-Hex-3-ulose 6-phosphate <=> D-Fructose 6-phosphate. Reaction R05339.
3. D-Fructose 6-phosphate => D-Fructose 1,6-bisphosphate. ATP + D-Fructose 6-phosphate <=> ADP + D-Fructose 1,6-bisphosphate (R00756, EC 2.7.1.11). Catalysed by ATP-dependent phosphofructokinase / diphosphate-dependent phosphofructokinase: LXM64_11200.
4. D-Fructose 1,6-bisphosphate <=> D-Glyceraldehyde 3-phosphate. D-Fructose 1,6-bisphosphate <=> Glycerone phosphate + D-Glyceraldehyde 3-phosphate (R01068, EC 4.1.2.13). Catalysed by fructose-bisphosphate aldolase, class II: fbaA (LXM64_06005), LXM64_13315.

Further reactions:
D-Ribose 5-phosphate <=> 5-Phospho-alpha-D-ribose 1-diphosphate. ATP + D-Ribose 5-phosphate <=> AMP + 5-Phospho-alpha-D-ribose 1-diphosphate (R01049, EC 2.7.6.1). Catalysed by ribose-phosphate pyrophosphokinase: LXM64_05740.
D-Fructose 6-phosphate <=> D-Fructose 1,6-bisphosphate. Diphosphate + D-Fructose 6-phosphate <=> Orthophosphate + D-Fructose 1,6-bisphosphate (R00764, EC 2.7.1.90). Catalysed by ATP-dependent phosphofructokinase / diphosphate-dependent phosphofructokinase: LXM64_11200.
D-Fructose 1,6-bisphosphate => D-Fructose 6-phosphate. D-Fructose 1,6-bisphosphate + H2O <=> D-Fructose 6-phosphate + Orthophosphate (R00762, EC 3.1.3.11). Catalysed by fructose-1,6-bisphosphatase II: glpX (LXM64_06010).
alpha-D-Glucose 6-phosphate <=> beta-D-Fructose 6-phosphate (R02740, EC 5.3.1.9). Catalysed by glucose-6-phosphate isomerase: pgi, LXM64_08150.
D-Gluconic acid => 6-Phospho-D-gluconate. ATP + D-Gluconic acid <=> ADP + 6-Phospho-D-gluconate (R01737, EC 2.7.1.12). Catalysed by gluconokinase: LXM64_06305.
D-Ribose <=> D-Ribose 5-phosphate. ATP + D-Ribose <=> ADP + D-Ribose 5-phosphate (R01051, EC 2.7.1.15). Catalysed by ribokinase: LXM64_00190, LXM64_15360, LXM64_15520.
alpha-D-Ribose 1-phosphate <=> D-Ribose 5-phosphate (R01057, EC 5.4.2.2). Catalysed by phosphoglucomutase: pgm (LXM64_13870).
2-Deoxy-D-ribose 5-phosphate <=> D-Glyceraldehyde 3-phosphate. 2-Deoxy-D-ribose 5-phosphate <=> D-Glyceraldehyde 3-phosphate + Acetaldehyde (R01066, EC 4.1.2.4). Catalysed by deoxyribose-phosphate aldolase: deoC (LXM64_00215), deoC (LXM64_08030).
Deoxyribose <=> 2-Deoxy-D-ribose 5-phosphate. 2-Deoxy-D-ribose 5-phosphate + ADP <=> Deoxyribose + ATP (R02750, EC 2.7.1.15). Catalysed by ribokinase: LXM64_00190, LXM64_15360, LXM64_15520.

Modules complete in this genome:
Pentose phosphate pathway (Pentose phosphate cycle) (M00004)
PRPP biosynthesis, ribose-5P => PRPP (M00005)
Pentose phosphate pathway, oxidative phase, glucose-6P => ribulose-5P (M00006)
Pentose phosphate pathway, non-oxidative phase, fructose-6P => ribose-5P (M00007)
